RNA biosynthesis > DNA-dependent RNA polymerase (Pol) complexes > Pol I-V shared regulatory components > subunit 7
Aquilegia oxysepala, MapMan bin assignment (PLAZA 5.0)

Identifier: 15.1.6.5
Parent bin: RNA biosynthesis > DNA-dependent RNA polymerase (Pol) complexes > Pol I-V shared regulatory components

Genes assigned to this bin (3):
- Aqoxy3G01073
- Aqoxy5G00329
- Aqoxy7G01785
